Methylglyoxal degradation in Pseudidiomarina piscicola

Class: Secondary metabolite metabolism. Proteins placed by automatic annotation (unreviewed entries).

Sub-pathway: (R)-lactate from methylglyoxal
Step 1 of 2: lactoylglutathione lyase (EC 4.4.1.5). Genes: gloA (PSI9734_00304, A0A6S6WJE6)
  (R)-S-lactoylglutathione = methylglyoxal + glutathione [RHEA:19069]
Step 2 of 2: hydroxyacylglutathione hydrolase (EC 3.1.2.6). Genes: gloB (PSI9734_00902, A0A6S6WNM9)
  an S-(2-hydroxyacyl)glutathione + H2O = a 2-hydroxy carboxylate + glutathione + H(+) [RHEA:21864]
